L-tyrosine biosynthesis in Actinobacillus porcitonsillarum

Class: Amino-acid biosynthesis. Proteins placed by automatic annotation (unreviewed entries).

Other members. Genes: DDU33_00495 (A0A2U8FGG3)
